7,8-dihydroneopterin triphosphate biosynthesis in Pedobacter caeni

Class: Cofactor biosynthesis. Proteins placed by automatic annotation (unreviewed entries).

Sub-pathway: 7,8-dihydroneopterin triphosphate from GTP
Step 1 of 1: GTP cyclohydrolase I (EC 3.5.4.16). Genes: folE (SAMN04488522_105250, A0A1M5J9N1), folE (SAMN04488522_10914, A0A1M5P510)
  GTP + H2O = 7,8-dihydroneopterin 3'-triphosphate + formate + H(+) [RHEA:17473]
